MapMan bin: Protein biosynthesis > ribosome biogenesis > large ribosomal subunit (LSU) > LSU proteome > component RPL27a
Species: Musa acuminata
Database: MapMan bin assignment (PLAZA 5.0)
Identifier: 17.1.2.1.28
Parent bin: Protein biosynthesis > ribosome biogenesis > large ribosomal subunit (LSU) > LSU proteome

Genes assigned to this bin (5):
Ma01_g15300 Ma06_g07900 Ma08_g31060 Ma09_g29680 Ma11_g13580
